Pathway: Other types of O-glycan biosynthesis - Cellulomonas fimi
KEGG pathway cfi00514
Organism: Cellulomonas fimi (Prokaryotes > Bacteria > Actinomycetota > Cellulomonas)
Projected from a reference pathway through KEGG orthologs, so not all of it need apply to this organism.
Class: Metabolism > Glycan biosynthesis and metabolism

Reactions
Dolichyl phosphate D-mannose + [Protein]-L-serine <=> Dolichyl phosphate + G13027 (R07620, EC 2.4.1.109). Catalysed by dolichyl-phosphate-mannose-protein mannosyltransferase: Celf_3080.
